Protein lipoylation via endogenous pathway in Dermatophilus congolensis

Class: Protein modification. Proteins placed by automatic annotation (unreviewed entries).

Sub-pathway: protein N(6)-(lipoyl)lysine from octanoyl-[acyl-carrier-protein]
Step 1 of 2: lipoyl(octanoyl) transferase (EC 2.3.1.181). Genes: lipB (SAMEA4475696_01835, A0A239VMK3)
  octanoyl-[ACP] + L-lysyl-[protein] = N(6)-octanoyl-L-lysyl-[protein] + holo-[ACP] + H(+) [RHEA:17665]
Step 2 of 2: lipoyl synthase (EC 2.8.1.8). Genes: lipA (SAMEA4475696_01836, A0A239VPG6)
  [[Fe-S] cluster scaffold protein carrying a second [4Fe-4S](2+) cluster] + N(6)-octanoyl-L-lysyl-[protein] + 2 oxidized [2Fe-2S]-[ferredoxin] + 2 S-adenosyl-L-methionine + 4 H(+) = [[Fe-S] cluster scaffold protein] + N(6)-[(R)-dihydrolipoyl]-L-lysyl-[protein] + 4 Fe(3+) + 2 hydrogen sulfide + 2 5'-deoxyadenosine + 2 L-methionine + 2 reduced [2Fe-2S]-[ferredoxin] [RHEA:16585]
